Selenocysteinyl-tRNA(Sec) biosynthesis in Pseudothauera nasutitermitis

Class: Aminoacyl-tRNA biosynthesis. Proteins placed by automatic annotation (unreviewed entries).

Sub-pathway: L-seryl-tRNA(Sec) from L-serine and tRNA(Sec)
Step 1 of 1: serine--tRNA ligase (EC 6.1.1.11). Genes: serS (E6C76_09715, A0A4S4B023)
  tRNA(Ser) + L-serine + ATP = L-seryl-tRNA(Ser) + AMP + diphosphate + H(+) [RHEA:12292]
  tRNA(Sec) + L-serine + ATP = L-seryl-tRNA(Sec) + AMP + diphosphate + H(+) [RHEA:42580]

Sub-pathway: selenocysteinyl-tRNA(Sec) from L-seryl-tRNA(Sec) (bacterial route)
Step 1 of 1: L-seryl-tRNA(Sec) selenium transferase (EC 2.9.1.1). Genes: selA (E6C76_10840, A0A4S4AWX3)
  L-seryl-tRNA(Sec) + selenophosphate + H(+) = L-selenocysteinyl-tRNA(Sec) + phosphate [RHEA:22728]
